Organism: Fluviispira multicolorata. Proteins placed by automatic annotation (unreviewed entries).

Sub-pathway: 5-aminolevulinate from L-glutamyl-tRNA(Glu)
Step 1 of 2: glutamyl-tRNA reductase (EC 1.2.1.70). Genes: hemA (GCL57_00660, A0A833JEJ1)
  (S)-4-amino-5-oxopentanoate + tRNA(Glu) + NADP(+) = L-glutamyl-tRNA(Glu) + NADPH + H(+) [RHEA:12344]
Step 2 of 2: glutamate-1-semialdehyde 2,1-aminomutase (EC 5.4.3.8). Genes: hemL (GCL57_01305, A0A833JFP0)
  (S)-4-amino-5-oxopentanoate = 5-aminolevulinate [RHEA:14265]

Sub-pathway: 5-aminolevulinate from glycine
Step 1 of 1: 5-aminolevulinate synthase (EC 2.3.1.37). Genes: hemA (GCL57_12870, A0A833JB37)
  succinyl-CoA + glycine + H(+) = 5-aminolevulinate + CO2 + CoA [RHEA:12921]

Sub-pathway: coproporphyrinogen-III from 5-aminolevulinate
Step 1 of 4: porphobilinogen synthase (EC 4.2.1.24). Genes: hemB (GCL57_03330, A0A833JI75)
  2 5-aminolevulinate = porphobilinogen + 2 H2O + H(+) [RHEA:24064]
Step 2 of 4: hydroxymethylbilane synthase (EC 2.5.1.61). Genes: hemC (GCL57_00665, A0A833JEJ8)
  4 porphobilinogen + H2O = hydroxymethylbilane + 4 NH4(+) [RHEA:13185]
Step 4 of 4: uroporphyrinogen decarboxylase (EC 4.1.1.37). Genes: hemE (GCL57_00250, A0A833N6A3)
  uroporphyrinogen III + 4 H(+) = coproporphyrinogen III + 4 CO2 [RHEA:19865]

Sub-pathway: protoporphyrinogen-IX from coproporphyrinogen-III (AdoMet route)
Step 1 of 1: coproporphyrinogen dehydrogenase (EC 1.3.98.3). Genes: hemN (GCL57_06455, A0A833JCA1)
  coproporphyrinogen III + 2 S-adenosyl-L-methionine = protoporphyrinogen IX + 2 5'-deoxyadenosine + 2 L-methionine + 2 CO2 [RHEA:15425]

Pathway: protoporphyrin-IX biosynthesis (porphyrin-containing compound metabolism) in Fluviispira multicolorata.
